Organism: Gallus gallus

Ligands in cell-cell communication lists:
- BSG (Basigin): listed by ConnectomeDB2025; inferred from the human pair; PMID 15201341
- IGFBP5: listed by ConnectomeDB2025; inferred from the human pair; PMID 20345844
- SCUBE2: listed by ConnectomeDB2025; inferred from the human pair; PMID 19480626

Receptor: CAV1
Protein name: Caveolin-1